Organism: Aliishimia ponticola. Proteins placed by automatic annotation (unreviewed entries).

Sub-pathway: sulfite from sulfate
Step 1 of 3: sulfate adenylyltransferase (EC 2.7.7.4); adenylyl-sulfate kinase (EC 2.7.1.25). Genes: cysC (E4Z66_12920, A0A4V3XK86)
  sulfate + ATP + H(+) = adenosine 5'-phosphosulfate + diphosphate [RHEA:18133]
  adenosine 5'-phosphosulfate + ATP = 3'-phosphoadenylyl sulfate + ADP + H(+) [RHEA:24152]

Pathway: hydrogen sulfide biosynthesis (sulfur metabolism) in Aliishimia ponticola.
